AGORA2 Streptococcus thermophilus ND03: Aminosugar metabolism
Organism: Streptococcus thermophilus ND03
11 reactions and 18 genes.

1. Phosphoacetylglucosamine Mutase, EC 5.4.2.3
   N-acetyl-D-glucosamine 6-phosphate(2-) <-> N-Acetyl-D-glucosamine 1-phosphate  (cytosol)
   Genes: STND_RS05230 or WP_014608357.1

2. UDP-N-Acetylglucosamine Diphosphorylase, EC 2.7.7.23
   N-Acetyl-D-glucosamine 1-phosphate + proton + UTP -> Diphosphate + UDP-N-acetyl-alpha-D-glucosamine(2-)  (cytosol)
   Genes: 767463.3.598_5_4.peg

3. UDP-N-acetylglucosamine 2-epimerase, EC 5.1.3.14
   UDP-N-acetyl-alpha-D-glucosamine(2-) <-> UDP-N-acetyl-D-mannosamine  (cytosol)

4. beta-1,4-N-acetylmannosaminyltransferase, EC 2.4.1.187
   UDP-N-acetyl-D-mannosamine + Undecaprenyl diphospho N-acetyl-glucosamine <-> N-Acetyl-beta-D-mannosaminyl-1,4-N-acetyl-D- glucosaminyldiphosphoundecaprenol + proton + UDP  (cytosol)

5. UDP-N-Acetylglucosamine 4-Epimerase, EC 5.1.3.7
   UDP-N-acetyl-alpha-D-glucosamine(2-) <-> UDP-N-acetyl-D-galactosamine(2-)  (cytosol)
   Genes: STND_RS06470 or STND_RS05450 or WP_014608379.1 or STND_RS06635

6. UDP-N-acetylglucosamine 1-carboxyvinyltransferase (EC 2.5.1.7)
   Phosphoenolpyruvate + UDP-N-acetyl-alpha-D-glucosamine(2-) <-> hydrogenphosphate + UDP-N-acetyl-3-O-(1-carboxyvinyl)-D-glucosamine  (cytosol)
   Genes: WP_014608612.1 or STND_RS05440 or STND_RS07395 or WP_014608377.1

7. N-Acetylglucosamine-6-Phosphate Deacetylase, EC 3.5.1.25
   N-acetyl-D-glucosamine 6-phosphate(2-) + Water -> Acetate + D-Glucosamine 6-phosphate  (cytosol)
   Genes: STND_RS02620 or WP_014608066.1

8. Glucosamine-6-Phosphate Deaminase, EC 3.5.99.6
   D-Glucosamine 6-phosphate + Water -> D-Fructose 6-phosphate + Ammonium  (cytosol)
   Genes: STND_RS02810 or WP_014608085.1

9. Glutamine-Fructose-6-Phosphate Transaminase, EC 2.6.1.16
   D-Fructose 6-phosphate + L-glutamine -> D-Glucosamine 6-phosphate + L-glutamate  (cytosol)
   Genes: 767463.3.901.peg

10. CDPglucose 4,6-hydro-lyase, EC 4.2.1.45
   CDPglucose -> CDP-4-dehydro-6-deoxy-D-glucose + Water  (cytosol)
   Genes: STND_RS06290 or WP_014608471.1

11. UDPglucosamine 4-epimerase
   UDP-glucosamine <-> UDP-galactosamine  (cytosol)
   Genes: STND_RS05450 or STND_RS06470 or WP_014608379.1 or STND_RS06635

Genes: STND_RS05230, WP_014608357.1, STND_RS02620, WP_014608066.1, STND_RS06290, WP_014608471.1, STND_RS05450, STND_RS06470, WP_014608379.1, STND_RS06635, STND_RS02810, WP_014608085.1, 767463.3.901.peg, WP_014608612.1, STND_RS05440, STND_RS07395, WP_014608377.1, 767463.3.598_5_4.peg